Poly-(R)-3-hydroxybutanoate biosynthesis in Caryophanon latum

Class: Biopolymer metabolism. Proteins placed by automatic annotation (unreviewed entries).

Other members. Genes: A6K76_15020 (A0A1C0YEJ9)
